Pathway: Limonene and pinene degradation - Rhodoblastus sp. SSC7
KEGG pathway rhj00903
Organism: Rhodoblastus sp. SSC7 (Prokaryotes > Bacteria > Alphaproteobacteria > Rhodoblastus)
Projected from a reference pathway through KEGG orthologs, so not all of it need apply to this organism.
Only part of this genome's gene assignments is listed here.
Class: Metabolism > Metabolism of terpenoids and polyketides

[Reactions]
Perillyl aldehyde => Perillic acid. Perillyl aldehyde + H2O + NAD+ <=> Perillic acid + NADH + H+ (R06366, EC 1.2.1.3). Catalysed by aldehyde dehydrogenase (NAD+): HZY79_09110.
